AGORA2 Aneurinibacillus aneurinilyticus ATCC 12856: Glutamate metabolism
Organism: Aneurinibacillus aneurinilyticus ATCC 12856
10 reactions and 14 genes.

- D-Glutamate <=> L-glutamate in the cytosol. glutamate racemase (EC 5.1.1.3), encoded by g.216026.CDS.266 or g.216026.CDS.4081.
- ATP + L-glutamate + Ammonium => ADP + L-glutamine + H+ + phosphate in the cytosol. Glutamine Synthetase (EC 6.3.1.2), encoded by g.216026.CDS.432 or g.216026.CDS.3317.
- L-glutamine + H2O => L-glutamate + Ammonium in the cytosol. glutaminase (EC 1.4.1.13, 1.4.7.1, 3.5.1.2, 3.5.1.38, 4.3.3.6, 6.3.4.2, 6.3.5.2, 6.3.5.4, 6.3.5.5), encoded by g.216026.CDS.1509.
- L-glutamate + H+ => 4-Aminobutanoate + CO2 in the cytosol. Glutamate Decarboxylase (EC 4.1.1.15), encoded by g.216026.CDS.1459 or g.216026.CDS.2320.
- 4-Aminobutanoate + 2-Oxoglutarate => L-glutamate + Succinic semialdehyde in the cytosol. 4-aminobutyrate transaminase (EC 2.6.1.19), encoded by g.216026.CDS.4618 or g.216026.CDS.4574.
- L-glutamate + H2O + NAD+ => 2-Oxoglutarate + H+ + NADH + Ammonium in the cytosol. glutamate dehydrogenase (NAD) (EC 1.4.1.4), encoded by g.216026.CDS.1899 or g.216026.CDS.3376 or g.216026.CDS.1175.
- L-glutamate + H2O + NADP+ <=> 2-Oxoglutarate + H+ + NADPH + Ammonium in the cytosol. glutamate dehydrogenase (NADP) (EC 1.4.1.4), encoded by g.216026.CDS.3376.
- 2 L-glutamate + NADP+ <=> 2-Oxoglutarate + L-glutamine + H+ + NADPH in the cytosol. L-Glutamate:NADP+ oxidoreductase (transaminating) (EC 1.4.1.13), encoded by g.216026.CDS.4965 and unknown gene.
- 1-Pyrroline-5-carboxylate + 2 H2O + NAD+ => L-glutamate + H+ + NADH in the cytosol. 1-pyrroline-5-carboxylate dehydrogenase (EC 1.5.1.12), encoded by g.216026.CDS.3146.
- L-Glutamate 5-semialdehyde + H2O + NAD+ => L-glutamate + 2 H+ + NADH in the cytosol. 1-pyrroline-5-carboxylate dehydrogenase (EC 1.5.1.12), encoded by g.216026.CDS.3146.